One subsystem of Gut microbiome atlas model msp_0830, a genome-scale metabolic model of unclassified Rhodospirillaceae (metagenomic species pangenome msp_0830): 15 reactions.
The model file names no subsystems; reactions are grouped by the subsystem or pathway that their identifiers have in BiGG, VMH, KEGG or MetaCyc, so a group may be only a fragment of its pathway.

1. 2-Phospho-D-glycerate hydro-lyase, EC 4.2.1.11
   2-Phospho-D-glycerate ⇌ H2O + Phosphoenolpyruvate  (cytosol)

2. ATP:pyruvate O2-phosphotransferase, EC 2.7.1.40
   ADP + Phosphoenolpyruvate → ATP + Pyruvate  (cytosol)

3. (S)-Lactate:NAD+ oxidoreductase, EC 1.1.1.27
   NADH + Pyruvate + H+ → NAD + L-Lactate  (cytosol)

4. pyruvate:ferredoxin 2-oxidoreductase (CoA-acetylating), EC 1.2.7.1
   CoA + Pyruvate + 2 Oxidizedferredoxin → CO2 + Acetyl-CoA + 2 H+ + 2 Reducedferredoxin  (cytosol)

5. Ethanol:NADP+ oxidoreductase, EC 1.1.1.2, 1.1.1.71
   NADP + Ethanol ⇌ NADPH + H+ + Acetaldehyde  (cytosol)

6. Ethanol:NAD+ oxidoreductase, EC 1.1.1.1, 1.1.1.71
   NAD + Ethanol ⇌ NADH + H+ + Acetaldehyde  (cytosol)

7. alpha-D-Glucose 1-phosphate 1,6-phosphomutase, EC 5.4.2.2, 5.4.2.5
   Glucose-1-phosphate ⇌ D-glucose-6-phosphate  (cytosol)

8. alpha-D-Glucose 6-phosphate ketol-isomerase, EC 5.1.3.15, 5.3.1.9
   D-glucose-6-phosphate ⇌ beta-D-Glucose 6-phosphate  (cytosol)

9. beta-D-Glucose 6-phosphate ketol-isomerase, EC 5.3.1.9
   beta-D-Glucose 6-phosphate ⇌ D-fructose-6-phosphate  (cytosol)

10. D-Glyceraldehyde-3-phosphate ketol-isomerase, EC 5.3.1.1
   Glyceraldehyde3-phosphate ⇌ Glycerone-phosphate  (cytosol)

11. D-Glyceraldehyde-3-phosphate:NAD+ oxidoreductase(phosphorylating), EC 1.2.1.12, 1.2.1.13, 1.2.1.59
   NAD + Phosphate + Glyceraldehyde3-phosphate ⇌ NADH + 1,3-Bisphospho-D-glycerate  (cytosol)

12. ATP:3-phospho-D-glycerate 1-phosphotransferase, EC 2.7.2.3
   ADP + 1,3-Bisphospho-D-glycerate → ATP + H+ + 3-Phosphoglycerate  (cytosol)

13. 2-Phospho-D-glycerate 2,3-phosphomutase, EC 5.4.2.1, 5.4.2.4
   2-Phospho-D-glycerate ⇌ 3-Phosphoglycerate  (cytosol)

14. ATP:D-glucose 6-phosphotransferase, EC 2.7.1.1, 2.7.1.2
   ATP + beta-D-Glucose → ADP + beta-D-Glucose 6-phosphate  (cytosol)

15. Protein-N(pai)-phosphohistidine:sugar N(pai)-phosphotransferase, EC 2.7.1.69
   D-Glucose + H+ + Protein N-pros-phosphohistidine → D-glucose-6-phosphate + Protein histidine  (cytosol)

Subsystem: Glycolysis / Gluconeogenesis